Organism: Vagococcus fluvialis bH819. Proteins placed by automatic annotation (unreviewed entries).

Sub-pathway: sn-glycerol 3-phosphate from glycerol
Step 1 of 1: glycerol kinase (EC 2.7.1.30). Genes: glpK (FM121_05440, A0A1X6WMR7)
  glycerol + ATP = sn-glycerol 3-phosphate + ADP + H(+) [RHEA:21644]

Pathway: glycerol degradation via glycerol kinase pathway (polyol metabolism) in Vagococcus fluvialis bH819.
